# Cell cycle - Caulobacter - Thalassococcus sp. S3
KEGG pathway thaa04112
Organism: Thalassococcus sp. S3 (Prokaryotes > Bacteria > Alphaproteobacteria > Thalassococcus)
Derived from the reference map by orthology, which does not show that the pathway is active here.
Class: Cellular Processes > Cell growth and death

Interactions and regulation (reference wiring, genes placed by orthology)
* CFI11_01010 [dnaA] induces expression of CFI11_09215 [dnaB].
* CFI11_11240 [cckA] activates CFI11_12090 [chpT] by phosphorylation.
* CFI11_12090 [chpT] activates CFI11_10775 [ctrA] by phosphorylation.
* CFI11_10775 [ctrA] induces expression of CFI11_08495 [ftsQ], CFI11_08505 [ftsZ], ftsA, ftsW, CFI11_08470 [murG], CFI11_21780 [ccrM], CFI11_17235 [flp] and CFI11_08030 [pleD].
* CFI11_09430 [lon] inhibits CFI11_21780 [ccrM].
* The complex of clpP + CFI11_15335 [clpX] inhibits CFI11_10775 [ctrA].

Genes
* CFI11_09430: endopeptidase La [K01338; EC 3.4.21.53]
* clpP (CFI11_15340): ATP-dependent Clp protease proteolytic subunit [K01358; EC 3.4.21.92]
* CFI11_01010: chromosomal replication initiation protein DnaA [K02313]
* CFI11_09215: replicative DNA helicase [K02314; EC 5.6.2.3]
* CFI11_08030: diguanylate cyclase response regulator [K02488; EC 2.7.7.65]
* CFI11_08470: UDP-N-acetylglucosamine--N-acetylmuramyl-(pentapeptide) pyrophosphoryl-undecaprenol N-acetylglucosamine transferase [K02563; EC 2.4.1.227]
* CFI11_17235: hypothetical protein [K02651]
* CFI11_08505: cell division protein FtsZ [K03531]
* CFI11_15335: ATP-dependent protease ATP-binding subunit ClpX [K03544]
* ftsW (CFI11_08465): putative lipid II flippase FtsW [K03588; EC 2.4.99.28]
* CFI11_08495: cell division protein FtsQ [K03589]
* ftsA (CFI11_08500): cell division protein FtsA [K03590]
* rseP (CFI11_10710): RIP metalloprotease RseP [K11749; EC 3.4.24.-]
* CFI11_21780: modification methylase [K13581; EC 2.1.1.72]
* CFI11_10775: DNA-binding response regulator [K13584]
* CFI11_11240: hybrid sensor histidine kinase/response regulator [K13587; EC 2.7.13.3]
* CFI11_12090: histidine phosphotransferase [K13588]
